Organism: Petunia axillaris
Source: MapMan bin assignment (PLAZA 5.0)

Genes assigned to this bin (2):
- Peaxi162Scf00614g00078
- Peaxi162Scf00745g00839

MapMan bin: Solute transport > carrier-mediated transport > MFS superfamily > SP family > hexose transporter (VGT)
Identifier: 24.2.2.1.2
Parent bin: Solute transport > carrier-mediated transport > MFS superfamily > SP family
